A KEGG organism pathway
Organism: Ornithinimicrobium cryptoxanthini (Prokaryotes > Bacteria > Actinomycetota > Ornithinimicrobium)
Derived from the reference map by orthology, which does not show that the pathway is active here.

Reaction sequence 1 (genes listed for only part of it)
1) Nitrate <=> Nitrite. Nitrite + Acceptor + H2O <=> Nitrate + Reduced acceptor (R00798, EC 1.7.99.-). Catalysed by nitrate reductase / nitrite oxidoreductase, alpha subunit: NF557_08570; nitrate reductase / nitrite oxidoreductase, beta subunit: narH (NF557_08575); nitrate reductase gamma subunit: narI (NF557_08585).
2) Nitrite => Nitric oxide. Nitric oxide + H2O + Ferricytochrome c <=> Nitrite + Ferrocytochrome c + H+ (R00783, EC 1.7.2.1). Catalysed by nitrite reductase (NO-forming): NF557_08530. Alternatively: Nitric oxide + H2O + Oxidized azurin <=> Nitrite + Reduced azurin + H+ (R00785, EC 1.7.2.1). Catalysed by nitrite reductase (NO-forming): NF557_08530.
3) Nitric oxide => Nitrous oxide. Reaction R00294. No gene is listed for this step.
4) Nitrous oxide => Nitrogen. Reaction R02804. No gene is listed for this step.

Further reactions
- Nitrate => Nitrite. Nitrate + Hydroquinone <=> Nitrite + Quinone + H2O (R09497, EC 1.7.5.1). Catalysed by nitrate reductase / nitrite oxidoreductase, alpha subunit: NF557_08570; nitrate reductase / nitrite oxidoreductase, beta subunit: narH; nitrate reductase gamma subunit: narI.
- Carbamoyl phosphate => Carbamate. ATP + Carbamate <=> ADP + Carbamoyl phosphate (R01395, EC 2.7.2.2). Catalysed by carbamate kinase: NF557_16580.
- Ammonia => L-Glutamine. ATP + L-Glutamate + Ammonia <=> ADP + Orthophosphate + L-Glutamine (R00253, EC 6.3.1.2). Catalysed by glutamine synthetase: glnA (NF557_06245), NF557_10245.
- L-Glutamate <=> Ammonia. L-Glutamate + NAD+ + H2O <=> 2-Oxoglutarate + Ammonia + NADH + H+ (R00243, EC 1.4.1.2). Catalysed by glutamate dehydrogenase: NF557_11615.
- L-Glutamate <=> Ammonia. L-Glutamate + NADP+ + H2O <=> 2-Oxoglutarate + Ammonia + NADPH + H+ (R00248, EC 1.4.1.13, 1.4.1.4). Catalysed by glutamate dehydrogenase (NADP+): gdhA (NF557_06750); glutamate synthase (NADPH) large chain: gltB (NF557_09680); glutamate synthase (NADPH) small chain: NF557_09685.
- L-Glutamine => L-Glutamate. 2 L-Glutamate + NADP+ <=> L-Glutamine + 2-Oxoglutarate + NADPH + H+ (R00114, EC 1.4.1.13). Catalysed by glutamate synthase (NADPH) large chain: gltB; glutamate synthase (NADPH) small chain: NF557_09685.
- CO2 => HCO3-. HCO3- + H+ <=> CO2 + H2O (R10092, EC 4.2.1.1). Catalysed by carbonic anhydrase: NF557_03845.

Other genes on the map
- NF557_08555: MFS transporter [K02575]

Name of this pathway: Nitrogen metabolism - Ornithinimicrobium cryptoxanthini
KEGG pathway ocp00910
Class: Metabolism > Energy metabolism
